A KEGG organism pathway
Organism: Achromobacter seleniivolatilans (Prokaryotes > Bacteria > Betaproteobacteria > Achromobacter)
Projected from a reference pathway through KEGG orthologs, so not all of it need apply to this organism.

[Genes]
* RAS12_04215: TolC family outer membrane protein [K12340]
* RAS12_19485: TolC family outer membrane protein [K12340]
* RAS12_27065: TolC family protein [K12340]
* gspD (RAS12_10030): type II secretion system secretin GspD [K02453]
* RAS12_16775: secretin N-terminal domain-containing protein [K02453]
* gspD (RAS12_26970): type II secretion system secretin GspD [K02453]
* RAS12_09970: hypothetical protein [K02452]
* gspF (RAS12_10035): type II secretion system inner membrane protein GspF [K02455]
* RAS12_16805: type II secretion system F family protein [K02455]
* RAS12_26930: type II secretion system F family protein [K02455]
* gspG (RAS12_09985): type II secretion system major pseudopilin GspG [K02456]
* RAS12_16765: prepilin-type N-terminal cleavage/methylation domain-containing protein [K02456]
* RAS12_16770: type II secretion system protein [K02456]
* gspG (RAS12_16815): type II secretion system major pseudopilin GspG [K02456]
* gspG (RAS12_26935): type II secretion system major pseudopilin GspG [K02456]
* gspH (RAS12_09990): type II secretion system minor pseudopilin GspH [K02457]
* RAS12_26940: prepilin-type N-terminal cleavage/methylation domain-containing protein [K02457]
* gspI (RAS12_09995): type II secretion system minor pseudopilin GspI [K02458]
* RAS12_26945: hypothetical protein [K02458]
* RAS12_10000: type II secretion system protein GspJ [K02459]
* RAS12_26950: prepilin-type N-terminal cleavage/methylation domain-containing protein [K02459]
* gspK (RAS12_10005): type II secretion system minor pseudopilin GspK [K02460]
* RAS12_26920: hypothetical protein [K02460]
* gspL (RAS12_10010): type II secretion system protein GspL [K02461]
* RAS12_26955: PilN domain-containing protein [K02461]
* gspM (RAS12_10015): type II secretion system protein GspM [K02462]
* gspM (RAS12_26960): type II secretion system protein GspM [K02462]
* gspE (RAS12_10025): type II secretion system ATPase GspE [K02454; EC 7.4.2.8]
* RAS12_16800: GspE/PulE family protein [K02454; EC 7.4.2.8]
* RAS12_26925: ATPase, T2SS/T4P/T4SS family [K02454; EC 7.4.2.8]
* secD (RAS12_28670): protein translocase subunit SecD [K03072]
* secF (RAS12_28665): protein translocase subunit SecF [K03074]
* secE (RAS12_21985): preprotein translocase subunit SecE [K03073]
* secG (RAS12_16205): preprotein translocase subunit SecG [K03075]
* secY (RAS12_22245): preprotein translocase subunit SecY [K03076]
* yajC (RAS12_28675): preprotein translocase subunit YajC [K03210]
* yidC (RAS12_21750): membrane protein insertase YidC [K03217]
* RAS12_04235: preprotein translocase subunit SecA [K03070; EC 7.4.2.8]
* secA (RAS12_18030): preprotein translocase subunit SecA [K03070; EC 7.4.2.8]
* ftsY (RAS12_26615): signal recognition particle-docking protein FtsY [K03110]
* secB (RAS12_23560): protein-export chaperone SecB [K03071]
* ffh (RAS12_25670): signal recognition particle protein [K03106; EC 3.6.5.4]
* tatA (RAS12_20835): Sec-independent protein translocase subunit TatA [K03116]
* tatB (RAS12_20840): Sec-independent protein translocase protein TatB [K03117]
* tatC (RAS12_20845): twin-arginine translocase subunit TatC [K03118]
* tssI (RAS12_06965): type VI secretion system tip protein TssI/VgrG [K11904]
* tssI (RAS12_19440): type VI secretion system tip protein TssI/VgrG [K11904]
* tssI (RAS12_21500): type VI secretion system tip protein TssI/VgrG [K11904]
* tssI (RAS12_27195): type VI secretion system tip protein TssI/VgrG [K11904]
* RAS12_25390: Hcp family type VI secretion system effector [K11903]
* RAS12_27165: type VI secretion system tube protein Hcp [K11903]
* tssJ (RAS12_02395): type VI secretion system lipoprotein TssJ [K11906]
* tssJ (RAS12_27170): type VI secretion system lipoprotein TssJ [K11906]
* tssM (RAS12_02340): type VI secretion system membrane subunit TssM [K11891]
* tssM (RAS12_27185): type VI secretion system membrane subunit TssM [K11891]
* icmH (RAS12_02405): type IVB secretion system protein IcmH/DotU [K11892]
* tssL (RAS12_27180): type VI secretion system protein TssL, long form [K11892]
* tssH (RAS12_02360): type VI secretion system ATPase TssH [K11907]
* tssH (RAS12_27115): type VI secretion system ATPase TssH [K11907]

The pathway described above: Bacterial secretion system - Achromobacter seleniivolatilans
KEGG pathway asel03070
Class: Environmental Information Processing > Membrane transport
